1,4-dihydroxy-2-naphthoate biosynthesis in Gillisia hiemivivida

Class: Quinol/quinone metabolism. Proteins placed by automatic annotation (unreviewed entries).

Sub-pathway: 1,4-dihydroxy-2-naphthoate from chorismate
Step 2 of 7: 2-succinyl-5-enolpyruvyl-6-hydroxy-3-cyclohexene-1-carboxylic-acid synthase (EC 2.2.1.9). Genes: menD (ES724_05545, A0A5C6ZYK6)
  isochorismate + 2-oxoglutarate + H(+) = 5-enolpyruvoyl-6-hydroxy-2-succinyl-cyclohex-3-ene-1-carboxylate + CO2 [RHEA:25593]
Step 6 of 7: 1,4-dihydroxy-2-naphthoyl-CoA synthase (EC 4.1.3.36). Genes: menB (ES724_05525, A0A5C6ZV04)
  2-succinylbenzoyl-CoA + H(+) = 1,4-dihydroxy-2-naphthoyl-CoA + H2O [RHEA:26562]
